Gluconeogenesis in Astatotilapia calliptera

Class: Carbohydrate biosynthesis. Proteins placed by automatic annotation (unreviewed entries).

Member: phosphoenolpyruvate carboxykinase (GTP) (EC 4.1.1.32). Genes: ENSACLG00000007303.2 (A0A3P8P110)
  oxaloacetate + GTP = phosphoenolpyruvate + GDP + CO2 [RHEA:10388]
  L-seryl-[protein] + GTP = O-phospho-L-seryl-[protein] + GDP + H(+) [RHEA:64020]
Member: fructose-bisphosphatase (EC 3.1.3.11). Genes: ENSACLG00000004679.2 (A0A3P8NQM7), FBP2 (A0A3P8NQT1), ENSACLG00000027007.2 (A0A3P8RDV0)
  beta-D-fructose 1,6-bisphosphate + H2O = beta-D-fructose 6-phosphate + phosphate [RHEA:11064]
Member: glucose-6-phosphatase (EC 3.1.3.9). Genes: ENSACLG00000025100.2 (A0A3P8R6D9)
  D-glucose 6-phosphate + H2O = D-glucose + phosphate [RHEA:16689]
Member: triose-phosphate isomerase (EC 5.3.1.1); methylglyoxal synthase (EC 4.2.3.3). Genes: ENSACLG00000015501.2 (A0A3P8Q0L7), ENSACLG00000024702.2 (A0A3P8R3K7)
  D-glyceraldehyde 3-phosphate = dihydroxyacetone phosphate [RHEA:18585]
  dihydroxyacetone phosphate = methylglyoxal + phosphate [RHEA:17937]
Member: pyruvate carboxylase (EC 6.4.1.1). Genes: PC (A0A3P8QSU9)
  hydrogencarbonate + pyruvate + ATP = oxaloacetate + ADP + phosphate + H(+) [RHEA:20844]
Other members. Genes: G6PC2 (A0A3P8PJF3), PCK2 (A0A3P8QET2), ENSACLG00000025091.2 (A0A3P8R6A1), G6PC3 (A0A3P8RAI1)
